L-arginine biosynthesis in Cereibacter ovatus

Class: Amino-acid biosynthesis. Proteins placed by automatic annotation (unreviewed entries).

Sub-pathway: N(2)-acetyl-L-ornithine from L-glutamate
Step 1 of 4: amino-acid N-acetyltransferase (EC 2.3.1.1); glutamate N-acetyltransferase (EC 2.3.1.35). Genes: argJ (SAMN05878503_11219, A0A285CXJ4)
  L-glutamate + acetyl-CoA = N-acetyl-L-glutamate + CoA + H(+) [RHEA:24292]
  N(2)-acetyl-L-ornithine + L-glutamate = N-acetyl-L-glutamate + L-ornithine [RHEA:15349]
Step 2 of 4: acetylglutamate kinase (EC 2.7.2.8). Genes: argB (SAMN05878503_10440, A0A285CPF3)
  N-acetyl-L-glutamate + ATP = N-acetyl-L-glutamyl 5-phosphate + ADP [RHEA:14629]
Step 3 of 4: N-acetyl-gamma-glutamyl-phosphate reductase (EC 1.2.1.38). Genes: argC (SAMN05878503_10654, A0A285CSQ7)
  N-acetyl-L-glutamate 5-semialdehyde + phosphate + NADP(+) = N-acetyl-L-glutamyl 5-phosphate + NADPH + H(+) [RHEA:21588]
Step 4 of 4: acetylornithine transaminase (EC 2.6.1.11). Genes: argD (SAMN05878503_103112, A0A285CNY5)
  N(2)-acetyl-L-ornithine + 2-oxoglutarate = N-acetyl-L-glutamate 5-semialdehyde + L-glutamate [RHEA:18049]

Sub-pathway: carbamoyl phosphate from bicarbonate
Step 1 of 1: carbamoyl-phosphate synthase (glutamine-hydrolyzing) (EC 6.3.5.5). Genes: carA (SAMN05878503_10367, A0A285CNI9)
  hydrogencarbonate + L-glutamine + 2 ATP + H2O = carbamoyl phosphate + L-glutamate + 2 ADP + phosphate + 2 H(+) [RHEA:18633]
  L-glutamine + H2O = L-glutamate + NH4(+) [RHEA:15889]
Step 1 of 1: carbamoyl-phosphate synthase (glutamine-hydrolyzing) (EC 6.3.5.5); carbamoyl-phosphate synthase (ammonia) (EC 6.3.4.16). Genes: carB (SAMN05878503_105119, A0A285CRK2)
  hydrogencarbonate + L-glutamine + 2 ATP + H2O = carbamoyl phosphate + L-glutamate + 2 ADP + phosphate + 2 H(+) [RHEA:18633]
  hydrogencarbonate + NH4(+) + 2 ATP = carbamoyl phosphate + 2 ADP + phosphate + 2 H(+) [RHEA:18029]

Sub-pathway: L-arginine from L-ornithine and carbamoyl phosphate
Step 2 of 3: argininosuccinate synthase (EC 6.3.4.5). Genes: argG (SAMN05878503_104239, A0A285CQL1)
  L-citrulline + L-aspartate + ATP = 2-(N(omega)-L-arginino)succinate + AMP + diphosphate + H(+) [RHEA:10932]
Step 3 of 3: argininosuccinate lyase (EC 4.3.2.1). Genes: argH (SAMN05878503_102221, A0A285CM66)
  2-(N(omega)-L-arginino)succinate = fumarate + L-arginine [RHEA:24020]
